# RNA biosynthesis > RNA polymerase II-dependent transcription > transcription initiation > TFIIh basal transcription factor complex

Organism: Vaccinium macrocarpon
Source: MapMan bin assignment (PLAZA 5.0)

RNA biosynthesis > RNA polymerase II-dependent transcription > transcription initiation > TFIIh basal transcription factor complex > core module (8):
- vmacro03179
- vmacro15900
- vmacro02566
- vmacro22299
- vmacro14329
- vmacro09609
- vmacro00825
- vmacro11393

RNA biosynthesis > RNA polymerase II-dependent transcription > transcription initiation > TFIIh basal transcription factor complex > CAK kinase module (6):
- vmacro04578
- vmacro06054
- vmacro13053
- vmacro13054
- vmacro17520
- vmacro23486

Identifier: 15.3.3.5
Parent bin: RNA biosynthesis > RNA polymerase II-dependent transcription > transcription initiation
Child terms with annotated genes: RNA biosynthesis > RNA polymerase II-dependent transcription > transcription initiation > TFIIh basal transcription factor complex > core module (8); RNA biosynthesis > RNA polymerase II-dependent transcription > transcription initiation > TFIIh basal transcription factor complex > CAK kinase module (6)
